Tetrahydrofolylpolyglutamate biosynthesis in Vigna radiata var. radiata

Class: Cofactor biosynthesis. Proteins placed by automatic annotation (unreviewed entries).

Member: tetrahydrofolate synthase (EC 6.3.2.17). Genes: LOC106765205 (A0A1S3UGS0), LOC106772720 (A0A1S3V8V2)
  (6S)-5,6,7,8-tetrahydrofolyl-(gamma-L-Glu)(n) + L-glutamate + ATP = (6S)-5,6,7,8-tetrahydrofolyl-(gamma-L-Glu)(n+1) + ADP + phosphate + H(+) [RHEA:10580]
